AGORA2 Lachnospiraceae nov ERR1022398: Cell wall biosynthesis
Organism: Lachnospiraceae nov ERR1022398
29 reactions and 16 genes.
Reactions are grouped by the subsystem they have in other AGORA2 strains.

reaction | equation | compartment | EC | gene rule | PMID
CDPGLYCGPT: CDP-glycerol polyglycerophosphate glycerophosphotransferase | N-Acetyl-beta-D-mannosaminyl-1,4-N-acetyl-D- glucosaminyldiphosphoundecaprenol + 45 CDPglycerol ⇌ 45 CMP + 45 proton + Prenol-45n teichoic acid | cytoplasm | - | - | -
ALAPGPL: D-alanine-polyphosphoribitol ligase | 45 D-alanine + 45 ATP + Prenol-45n teichoic acid → 45 AMP + 45 Water + 45 Diphosphate + Prenol-45n teichoic acid-alanine substituted | cytoplasm | - | - | -
TECAAE: Teichoic acid D-alanine substituted export | Peptidoglycan polymer (n-1 subunits) + Prenol-45n teichoic acid-alanine substituted ⇌ glycerol teichoic acid (n=45), linked, D-ala substituted + Undecaprenyl phosphate | cytoplasm | - | - | -
ACGAMT: UDP-N-acetylglucosamine:undecaprenylphosphate N-acetylglucosamine -1-phosphate transferase | UDP-N-acetyl-alpha-D-glucosamine(2-) + Undecaprenyl phosphate → UMP + Undecaprenyl diphospho N-acetyl-glucosamine | cytoplasm | 2.7.8.33 | - | -
TECA4S: Minor teichoic acid synthesis (n=30) | Water + 30 UDP-N-acetyl-D-galactosamine(2-) + 30 UDPglucose ⇌ minor teichoic acid (acetylgalactosamine glucose phosphate, n=30) + 30 UDP + 30 UMP | cytoplasm | - | - | -
PAPPT2: phospho-N-acetylmuramoyl-pentapeptide-transferase (gamma-glutamate) | UDP-N-acetylmuramoyl-L-alanyl-gamma-D-glutamyl-L-lysyl-D-alanyl-D-alanine + Undecaprenyl phosphate → Undecaprenyl-diphospho-N-acetylmuramoyl-L-alanyl-gamma-D-glutamyl-L-lysyl-D-alanyl-D-alanine + UMP | cytoplasm | 2.7.8.13 | ERR1022398.contigs.RAST.CDS.677 | -
UAGPT2: UDP-N-acetylglucosamine-N-acetylmuramyl-(pentapeptide)pyrophosphoryl-undecaprenol N-acetylglucosamine transferase | Undecaprenyl-diphospho-N-acetylmuramoyl-L-alanyl-gamma-D-glutamyl-L-lysyl-D-alanyl-D-alanine + UDP-N-acetyl-alpha-D-glucosamine(2-) → proton + Undecaprenyl-diphospho-N-acetylmuramoyl-(N-acetylglucosamine)-L-alanyl-gamma-D-glutamyl-L-lysyl-D-alanyl-D-alanine + UDP | cytoplasm | 2.4.1.227 | ERR1022398.contigs.RAST.CDS.2033 | -
GLNSP2: glutamine synthetase (uaaGgla) | ATP + Ammonium + Undecaprenyl-diphospho-N-acetylmuramoyl-(N-acetylglucosamine)-L-alanyl-gamma-D-glutamyl-L-lysyl-D-alanyl-D-alanine → ADP + proton + hydrogenphosphate + Undecaprenyl-diphospho-N-acetylmuramoyl-(N-acetylglucosamine)-L-alanyl-D-isoglutaminyl-L-lysyl-D-alanyl-D-alanine | cytoplasm | 6.3.1.2 | ERR1022398.contigs.RAST.CDS.443 | -
PAPPT3: phospho-N-acetylmuramoyl-pentapeptide-transferase (meso-2,6-diaminopimelate) | Undecaprenyl phosphate + UDP-N-acetylmuramoyl-L-alanyl-D-glutamyl-meso-2,6-diaminopimeloyl-D-alanyl-D-alanine → Undecaprenyl-diphospho-N-acetylmuramoyl-L-alanyl-D-glutamyl-meso-2,6-diaminopimeloyl-D-alanyl-D-alanine + UMP | cytoplasm | 2.7.8.13 | ERR1022398.contigs.RAST.CDS.677 | -
UAGPT3: UDP-N-acetylglucosamine-N-acetylmuramyl-(pentapeptide)pyrophosphoryl-undecaprenol N-acetylglucosamine transferase | UDP-N-acetyl-alpha-D-glucosamine(2-) + Undecaprenyl-diphospho-N-acetylmuramoyl-L-alanyl-D-glutamyl-meso-2,6-diaminopimeloyl-D-alanyl-D-alanine → proton + Undecaprenyl-diphospho-N-acetylmuramoyl-(N-acetylglucosamine)-L-ala-D-glu-meso-2,6-diaminopimeloyl-D-ala-D-ala + UDP | cytoplasm | 2.4.1.227 | ERR1022398.contigs.RAST.CDS.2033 | -
GLNSP3: glutamine synthetase (uaagmda) | ATP + Ammonium + Undecaprenyl-diphospho-N-acetylmuramoyl-(N-acetylglucosamine)-L-ala-D-glu-meso-2,6-diaminopimeloyl-D-ala-D-ala → ADP + proton + hydrogenphosphate + Undecaprenyl-diphospho-N-acetylmuramoyl-(N-acetylglucosamine)-L-alanyl-D-glutaminyl-meso-2,6-diaminopimeloyl-D-alanyl-D-alanine | cytoplasm | 6.3.1.2 | ERR1022398.contigs.RAST.CDS.443 | -
PEPGLY: Peptidoglycan subunit synthesis | Peptidoglycan polymer (n-1 subunits) + proton + Undecaprenyl-diphospho-N-acetylmuramoyl-(N-acetylglucosamine)-L-ala-D-glu-meso-2,6-diaminopimeloyl-D-ala-D-ala → Peptidoglycan polymer (n subunits) + Carbon dioxide + Undecaprenyl diphosphate | cytoplasm | - | ERR1022398.contigs.RAST.CDS.2449 or ERR1022398.contigs.RAST.CDS.476 | -
UDCPDP: undecaprenyl-diphosphatase | Water + Undecaprenyl diphosphate → proton + hydrogenphosphate + Undecaprenyl phosphate | cytoplasm | 3.6.1.27 | ERR1022398.contigs.RAST.CDS.3310 | -
TECAGE: Teichoic acid glucose substituted export | Peptidoglycan polymer (n-1 subunits) + Prenol-45n teichoic acid-glucose substituted ⇌ glycerol teichoic acid (n=45), linked, glucose substituted + Undecaprenyl phosphate | cytoplasm | - | - | -
TECAUE: Teichoic acid unsubstituted export | Peptidoglycan polymer (n-1 subunits) + Prenol-45n teichoic acid ⇌ glycerol teichoic acid (n=45), linked, unsubstituted + Undecaprenyl phosphate | cytoplasm | - | - | -
PGPGT: Polyglycerol-phosphate alpha-glucosyltransferase | Prenol-45n teichoic acid + 45 UDPglucose ⇌ 45 proton + Prenol-45n teichoic acid-glucose substituted + 45 UDP | cytoplasm | - | - | -
G1PACT: glucosamine-1-phosphate N-acetyltransferase | Acetyl-CoA + D-Glucosamine 1-phosphate → N-Acetyl-D-glucosamine 1-phosphate + Coenzyme A + proton | cytoplasm | 2.3.1.157 | unknown gene and ERR1022398.contigs.RAST.CDS.3230 | -
GLNSP1: glutamine synthetase (uaaAgld) | ATP + Ammonium + Undecaprenyl-diphospho-N-acetylmuramoyl-(N-acetylglucosamine)-L-alanyl-D-glutamyl-L-lysyl-D-alanyl-D-alanine → ADP + proton + hydrogenphosphate + Undecaprenyl-diphospho-N-acetylmuramoyl-(N-acetylglucosamine)-L-alanyl-D-glutaminyl-L-lysyl-D-alanyl-D-alanine | cytoplasm | 6.3.1.2 | ERR1022398.contigs.RAST.CDS.443 | -
HDG3PACT: Hexadecanoyl(palmitoyl)-glycerol-3-phosphate O-acyltransferase | Glycerol 3-phosphate + fa6coa,Iso-C16:0 CoA Isohexadecanoyl-CoA ⇌ 1-hexadecanoyl-sn-glycerol 3-phosphate + Coenzyme A | cytoplasm | - | ERR1022398.contigs.RAST.CDS.1255 and ERR1022398.contigs.RAST.CDS.2720 | -
PGAMT: phosphoglucosamine mutase | D-Glucosamine 1-phosphate ⇌ D-Glucosamine 6-phosphate | cytoplasm | 5.4.2.10 | ERR1022398.contigs.RAST.CDS.1025 | -
SGAT: Stearoyl-glycerol-3-phosphate O-acyltransferase | Glycerol 3-phosphate + Stearoyl-CoA (n-C18:0CoA) → 1-octadecanoyl-sn-glycerol 3-phosphate + Coenzyme A | cytoplasm | - | ERR1022398.contigs.RAST.CDS.1255 and ERR1022398.contigs.RAST.CDS.2720 | -
TDG3PACT: Tetradecanoyl-CoA(myristoyl)-glycerol-3-phosphate O-acyltransferase | Glycerol 3-phosphate + Tetradecanoyl-CoA (n-C14:0CoA) ⇌ 1-tetradecanoyl-sn-glycerol 3-phosphate + Coenzyme A | cytoplasm | - | ERR1022398.contigs.RAST.CDS.1255 and ERR1022398.contigs.RAST.CDS.2720 | -
TDPDRE: DTDP-4-Dehydrorhamnose 3, 5-Epimerase | dTDP-4-dehydro-6-deoxy-alpha-D-glucose(2-) → dTDP-4-dehydro-6-deoxy-L-mannose(2-) | cytoplasm | 5.1.3.13 | ERR1022398.contigs.RAST.CDS.2644 | -
UAPGR: UDP-N-acetylenolpyruvoylglucosamine reductase | proton + Nicotinamide adenine dinucleotide phosphate - reduced + UDP-N-acetyl-3-O-(1-carboxyvinyl)-D-glucosamine → Nicotinamide adenine dinucleotide phosphate + UDP-N-acetylmuramate | cytoplasm | 1.1.1.158 | ERR1022398.contigs.RAST.CDS.859 | -
UAMAS: UDP-N-acetylmuramoyl-L-alanine synthetase | L-alanine + ATP + UDP-N-acetylmuramate → ADP + proton + hydrogenphosphate + UDP-N-acetylmuramoyl-L-alanine | cytoplasm | 6.3.2.8 | ERR1022398.contigs.RAST.CDS.1843 | -
UAMAGS: UDP-N-acetylmuramoyl-L-alanyl-D-glutamate synthetase | ATP + D-Glutamate + UDP-N-acetylmuramoyl-L-alanine → ADP + proton + hydrogenphosphate + UDP-N-acetylmuramoyl-L-alanyl-D-glutamate | cytoplasm | 6.3.2.9 | ERR1022398.contigs.RAST.CDS.678 | -
UAAGDS: UDP-N-acetylmuramoyl-L-alanyl-D-glutamyl-meso-2,6-diaminopimelate synthetase | meso-2,6-Diaminoheptanedioate + ATP + UDP-N-acetylmuramoyl-L-alanyl-D-glutamate → ADP + proton + hydrogenphosphate + UDP-N-acetylmuramoyl-L-alanyl-D-gamma-glutamyl-meso-2,6-diaminopimelate | cytoplasm | 6.3.2.13 | ERR1022398.contigs.RAST.CDS.657 | -
UGMDDS: UDP-N-acetylmuramoyl-L-alanyl-D-glutamyl-meso-2,6-diaminopimeloyl-D-alanyl-D-alanine synthetase | D-Alanyl-D-alanine + ATP + UDP-N-acetylmuramoyl-L-alanyl-D-gamma-glutamyl-meso-2,6-diaminopimelate → ADP + proton + hydrogenphosphate + UDP-N-acetylmuramoyl-L-alanyl-D-glutamyl-meso-2,6-diaminopimeloyl-D-alanyl-D-alanine | cytoplasm | 6.3.2.15 | - | -
UDCPDPS: Undecaprenyl diphosphate synthase | Farnesyl diphosphate + 8 Isopentenyl diphosphate → 8 Diphosphate + Undecaprenyl diphosphate | cytoplasm | 2.5.1.31 | ERR1022398.contigs.RAST.CDS.785 | -